Organism: Setaria viridis

Inferred computationally, by protein orthology, from the curated rice pathway; names of forms and residue numbers follow that pathway's proteins.

Steps in order:

Reaction 1: Allene-oxide cyclase
Inputs: 12,13(S)-epoxylinolenate
Outputs: 12-oxo-cis-10,15-phytodienoate
Compartment: cytosol
Catalyst: LOC117840603, allene-oxide cyclase activity (EC 5.3.99.6)
Where:
  12,13(S)-epoxylinolenate = (9Z,13S,15Z)-12,13-epoxyoctadeca-9,11,15-trienoic acid
  12-oxo-cis-10,15-phytodienoate = (15Z)-12-oxophyto-10,15-dienoic acid
Followed by: step 2

Reaction 2: 12-oxophytodienoate reductase
Inputs: NADPH + 12-oxo-cis-10,15-phytodienoate + H+
Outputs: NADP+ + 3-oxo-2-(cis-2'-pentenyl)-cyclopentane-1-octanoate
Compartment: cytosol
Catalyst: LOC117861398, 12-oxophytodienoate reductase activity (EC 1.3.1.42)
Where:
  3-oxo-2-(cis-2'-pentenyl)-cyclopentane-1-octanoate = 8-[(1R,2R)-3-oxo-2-{(Z)-pent-2-en-1-yl}cyclopentyl]octanoic acid

Reaction 3: a phosphatidylcholine+H2O->a 1-acyl-2-lyso-glycerophosphocholine+linolenate
Inputs: PC + H2O
Outputs: 1-acylglycerophosphocholine + ALA
Compartment: cytosol
Catalyst: phospholipase, A2-type glycerophospholipase activity (EC 3.1.1.4)
Where:
  PC = 1,2-diacyl-sn-glycero-3-phosphocholine
  ALA = alpha-linolenic acid
  phospholipase = any of LOC117838818, LOC117841697
Followed by: step 4

Reaction 4: O2+linolenate->13-HPOT
Inputs: ALA + O2
Outputs: 13-HPOT
Compartment: cytosol
Catalyst: Linoleate 13S-lipoxygenase., linoleate 13S-lipoxygenase activity (EC 1.13.11.12)
Where:
  13-HPOT = (9Z,11E,13S,15Z)-13-hydroperoxyoctadeca-9,11,15-trienoic acid
  Linoleate 13S-lipoxygenase. = any of LOC117837168, SEVIR_7G121700v2, LOC117844140, LOC117860436, LOC117851960

Members (9): LOC117837168, LOC117838818, LOC117840603, LOC117841697, LOC117844140, LOC117851960, LOC117860436, LOC117861398, SEVIR_7G121700v2

Name of the pathway: Jasmonic acid biosynthesis
Plant Reactome R-SVI-1119332; GO: jasmonic acid biosynthetic process (GO:0009695)

Parent pathway: Hormone signaling, transport, and metabolism